A KEGG organism pathway
Organism: Penaeus japonicus (kuruma prawn) (Eukaryotes > Animals > other Arthropods > Crustaceans)
Genes are placed on KEGG's reference pathway by orthology. The organism may not use every step.

[Interactions and regulation (reference wiring, genes placed by orthology)]
* por activates Wnt2 group (Wnt2, 122262263 [WNT2], 122249628 [WNT4], 122247723 [WNT6], 122249352 [WNT8], 122244956 [WNT9], 122250622 [WNT10], 122260583 [WNT16], 122247722 [WNT1]).
* Wnt2 group activates fz group (fz, 122267421 [FZD4], 122254547 [FZD5_8], 122253086 [FZD9_10]) and arr.
* arr binds fz group.
* fz group acts indirectly on 122259953 [DVL].
* 122259953 [DVL] inhibits sgg.
* 122259953 [DVL] binds CkIIalpha/CkIIbeta.
* sgg binds 122255058 [FRAT2].
* sgg inhibits arm by phosphorylation.
* 122255058 [FRAT2] binds 122259953 [DVL].
* arm activates 122263035 [TCF7L2].
* 122263035 [TCF7L2] induces expression of 122261466 [MYC] and 122255148 [JUN].
* Notum inhibits Wnt2 group.
* 122252391 [ZNRF3] inhibits fz group.
* Pka-C1 binds Psn.
* Pka-C1 inhibits sgg.
* Pka-C1 phosphorylates arm.
* Psn activates arm.
* CkIalpha binds 122257058 [AXIN1] and arm.
* 122257058 [AXIN1] binds 122258570 [CSNK1E], 122259953 [DVL], sgg, LOC122263163 and arm.
* LOC122263163 binds arm and 122259953 [DVL].
* 122252127 [LZTS2] inhibits arm.
* 122251885 [MAP3K7] phosphorylates 122264420 [NLK].
* 122264420 [NLK] inhibits 122263035 [TCF7L2] by phosphorylation.
* Sirt1 inhibits arm.
* pont binds 122263035 [TCF7L2] and arm.
* Med activates 122263035 [TCF7L2].
* nej binds 122263035 [TCF7L2].
* 122268196 [WIF1] inhibits Wnt2 group.
* 122255652 [BAMBI] activates arr and fz group by binding.
* 122255652 [BAMBI] activates 122259953 [DVL].
* 122248762 [APCDD1] inhibits Wnt2 group and arr.
* nkd activates 122259953 [DVL].
* nkd inhibits 122259953 [DVL].
* 122259953 [DVL] acts indirectly on 122267705 [RAC1]/122267860 [RAC1].
* 122259953 [DVL] binds Vang and 122260718 [PRICKLE].
* 122260718 [PRICKLE] binds Vang.
* 122267705 [RAC1]/122267860 [RAC1] activates bsk.
* LOC122263163 binds SkpA/122252235 [SKP1].
* SkpA/122252235 [SKP1] binds ebi/122251738 [TBL1].
* ebi/122251738 [TBL1] binds LOC122263163.
* ebi/122251738 [TBL1] ubiquitinates arm.
* 122264446 [CACYBP] binds SkpA/122252235 [SKP1].
* slmb ubiquitinates arm.
* slmb binds SkpA/122252235 [SKP1].
* SkpA/122252235 [SKP1] binds Cul1.
* Cul1 binds Roc1a.
* CtBP inhibits 122263035 [TCF7L2].
* gro/122249924 [GRO] inhibits 122263035 [TCF7L2].
* p120ctn inhibits 122263035 [TCF7L2].
* Rho1 acts indirectly on bsk.
* Rho1 dissociates from LOC122250534.
* LOC122250534 binds 122259953 [DVL].
* fz group binds dlp and LOC122256807/LOC122261150.
* 122246662 [INVS] binds 122259953 [DVL].
* fz group acts indirectly on 122252165 [PLCB].
* 122252165 [PLCB] is linked to CaMKII, 122267271 [PPP3C] and Pkc53E via Calcium cation.

[Genes]
* por (122254583): O-palmitoleoyl transferase [K00181; EC 2.3.1.250]
* 122262263: wingless-type MMTV integration site family, member 2 [K00182]
* 122249628: wingless-type MMTV integration site family, member 4 [K00408]
* 122247723: wingless-type MMTV integration site family, member 6 [K00445]
* Wnt2 (122258171): wingless-type MMTV integration site family, member 7 [K00572]
* 122249352: wingless-type MMTV integration site family, member 8 [K00714]
* 122244956: wingless-type MMTV integration site family, member 9 [K01064]
* 122250622: wingless-type MMTV integration site family, member 10 [K01357]
* 122260583: wingless-type MMTV integration site family, member 16 [K01558]
* 122268196: WNT inhibitory factor 1 [K01691]
* LOC122263163 (122263163): adenomatous polyposis coli protein-like isoform X1 [K02085]
* arm (122254001): catenin beta 1 [K02105]
* 122257058: axin 1 [K02157]
* 122259953: segment polarity protein dishevelled [K02353]
* 122267421: frizzled-4-like [K02354]
* 122254547: frizzled 5/8 [K02375]
* fz (122254816): frizzled 1/7 [K02432]
* Pkc53E (122266532): classical protein kinase C alpha type [K02677; EC 2.7.11.13]
* 122253086: frizzled 9/10 [K02842]
* arr (122257596): low density lipoprotein receptor-related protein 5/6 [K03068]
* sgg (122258241): glycogen synthase kinase-3 beta-like isoform X1 [K03083; EC 2.7.11.26]
* 122252235: S-phase kinase-associated protein 1 isoform X1 [K03094]
* SkpA (122260000): S-phase kinase-associated protein 1 isoform X1 [K03094]
* 122255058: frequently rearranged in advanced T-cell lymphomas 2 [K03096]
* CkIIalpha (122267663): casein kinase II subunit alpha [K03097; EC 2.7.11.1]
* CkIIbeta (122248017): casein kinase II subunit beta isoform X1 [K03115]
* 122247722: wingless-type MMTV integration site family, member 1 [K03209]
* nkd (122257417): naked cuticle [K03213]
* Cul1 (122265099): cullin 1 [K03347]
* slmb (122259331): beta-TrCP-like isoform X1 [K03362]
* Roc1a (122244209): RING-box protein 1A [K03868; EC 2.3.2.32]
* Pka-C1 (122256594): cAMP-dependent protein kinase catalytic subunit 1 isoform X1 [K04345; EC 2.7.11.11]
* 122267271: serine/threonine-protein phosphatase 2B catalytic subunit [K04348; EC 3.1.3.16]
* 122261466: Myc proto-oncogene protein [K04377]
* 122267705: ras-related protein Rac1-like [K04392]
* 122267860: ras-related C3 botulinum toxin substrate 1 [K04392]
* 122251885: mitogen-activated protein kinase kinase kinase 7 [K04427; EC 2.7.11.25]
* bsk (122242109): mitogen-activated protein kinase 8/9/10 (c-Jun N-terminal kinase) [K04440; EC 2.7.11.24]
* 122255148: transcription factor AP-1 [K04448]
* 122264420: nemo like kinase [K04468; EC 2.7.11.24]
* 122263035: transcription factor 7-like 2 [K04491]
* CtBP (122255395): C-terminal binding protein [K04496; EC 1.1.1.428]
* 122249924: transducin-like enhancer protein 4 [K04497]
* gro (122253224): protein groucho-like isoform X1 [K04497]
* nej (122243702): CREB-binding protein-like isoform X1 [K04498; EC 2.3.1.48]
* pont (122266208): ruvB-like 1 [K04499; EC 5.6.2.4]
* Med (122254229): mothers against decapentaplegic homolog 4 [K04501]
* Psn (122247670): presenilin 1 [K04505; EC 3.4.23.-]
* 122264446: calcyclin binding protein [K04507]
* 122251738: stress response protein nst1-like [K04508]
* ebi (122263672): F-box-like/WD repeat-containing protein TBL1XR1 isoform X1 [K04508]
* Vang (122267107): vang-like [K04510]
* 122260718: prickle [K04511]
* LOC122250534 (122250534): disheveled-associated activator of morphogenesis 2-like [K04512]
* Rho1 (122268151): Ras homolog gene family, member A [K04513]
* CaMKII (122247899): calcium/calmodulin-dependent protein kinase (CaM kinase) II [K04515; EC 2.7.11.17]
* stan (122247080): cadherin EGF LAG seven-pass G-type receptor 1 [K04600]
* LOC122256807 (122256807): receptor tyrosine kinase-like orphan receptor 1 [K05122; EC 2.7.10.1]
* LOC122261150 (122261150): receptor tyrosine kinase-like orphan receptor 1 [K05122; EC 2.7.10.1]
* 122252165: 1-phosphatidylinositol 4,5-bisphosphate phosphodiesterase-like isoform X1 [K05858; EC 3.1.4.11]
* dlp (122260883): glypican 4 [K08110]
* CkIalpha (122255819): casein kinase 1, alpha [K08957; EC 2.7.11.1]
* 122258570: casein kinase I-like isoform X1 [K08960; EC 2.7.11.1]
* 122255652: BMP and activin membrane-bound inhibitor [K10162]
* Sirt1 (122249075): NAD-dependent protein deacetylase sirtuin-1-like isoform X1 [K11411; EC 2.3.1.286]
* 122252391: E3 ubiquitin-protein ligase ZNRF3 [K16273; EC 2.3.2.27]
* 122246662: inversin [K19626]
* Notum (122264612): O-palmitoleoyl-L-serine hydrolase [K19882; EC 3.1.1.98]
* dgo (122254983): uncharacterized protein LOC122254983 [K21435]
* 122250127: CCN family member 2-like [K22471]
* 122251655: CCN family member 2-like [K22471]
* 122254412: uncharacterized protein LOC122254412 [K22471]
* Cby (122264452): protein chibby 1 [K23402]
* p120ctn (122252834): catenin delta-2 [K23491]
* Smox (122249023): mothers against decapentaplegic homolog 3 [K23605]
* 122248762: protein APCDD1 [K25812]
* 122252127: leucine zipper putative tumor suppressor 2 [K26471]
* 122254242: colorectal mutant cancer protein [K26734]

The pathway described above: Wnt signaling pathway - Penaeus japonicus (kuruma prawn)
KEGG pathway pja04310
Class: Environmental Information Processing > Signal transduction
